External stimuli response > light > red/far red light > phytochrome-mediated agravitropism
Triticum aestivum, MapMan bin assignment (PLAZA 5.0)

Identifier: 26.1.1.8
Parent bin: External stimuli response > light > red/far red light
Child terms with annotated genes: External stimuli response > light > red/far red light > phytochrome-mediated agravitropism > regulator (GIL1) (3)

External stimuli response > light > red/far red light > phytochrome-mediated agravitropism > regulator (GIL1) (3):
LOC123105729, LOC123114061, LOC123123549
